Organism: Zea mays HP301
Source: MaizeGDB_E2P2_HP301 E2P2 pathway table (computationally predicted pathway/genome database)

Reactions in order:
1. prenyl diphosphate + an adenosine37 in tRNA => N6-(3-methylbut-2-en-1-yl)-adenosine37 in tRNA + diphosphate (EC 2.5.1.75)
   enzyme: tRNA dimethylallyltransferase, encoded by Zm00027ab141720, Zm00027ab276920
2. N6-(3-methylbut-2-en-1-yl)-adenosine37 in tRNA + dioxygen + a reduced two electron carrier => cis-hydroxy-prenyl-tRNA + H2O + an oxidized electron carrier
   no enzyme is linked to this step in the database
3. cis-hydroxy-prenyl-tRNA => cis-zeatin riboside monophosphate
   no enzyme is linked to this step in the database
4. cis-zeatin riboside monophosphate + H2O => cis-zeatin riboside + phosphate
   no enzyme is linked to this step in the database
5. cis-zeatin riboside + H2O => D-ribofuranose + cis-zeatin
   no enzyme is linked to this step in the database

Genes (2): Zm00027ab141720, Zm00027ab276920

The pathway described above is: cis-zeatin biosynthesis

Identifier: PWY-2781
Synonyms: cis-cytokinins biosynthesis; tRNA-dependent cytokinin biosynthesis
Pathway class: Cytokinin Biosynthesis
Linked pathways: cis-zeatin -> cytokinin-O-glucosides biosynthesis; prenyl diphosphate -> mevalonate pathway I
Evidence in the reference record: experimental
References: PMID 14726522, 11999372

Summary (from the reference record of this pathway):
General Information: cytokinins have profound physiological roles in plants, e.g. promotion of cell division, release of lateral buds from apical dominance, and delay of senescence. The biological activity of cytokinins have long been studied. However, the uncertainty persists as to how different classes of cytokinins play different roles in plant development. The main form of cytokinin in plant cytoplasmic prenylated-tRNAs is cis-zeatin. Although cis-zeatins can sometimes be found in plants in the tRNA-free form [PMID 12228609], and even be the predominant form of cytokinins in the species Cicer arietinum [PMID 9701607], the physiological relevance of cis-hydroxylated cytokinins remains unclear. Indeed, in plants, it has been shown that cis-cytokinins have only low activity. The most biologically-relevant cytokinins have a trans-hydroxylated N6 side-chain. With the uncovered existence of a zeatin cis-trans isomerase [PMID 12231873] came the postulate that cis-type cytokinins could contribute to the synthesis of trans-type cytokinins. This possibility is however thought to be improbable [PMID 14726522]. In Arabidopsis thaliana the trans-type cytokinins are synthesized in plastids from DMAPP precursors originating from the plastidic methylerythritol (MEP) pathway (see trans-zeatin biosynthesis), conversely the cis-type cytokinins are synthesized through prenylation of tRNA molecules in the cytosol using DMAPP precursors originating from the cytosolic mevalonate (MVA) pathway. Key Notes on the Enzymes: so far only one enzyme has been characterized for the tRNA-dependent cytokinin biosynthesis in Arabidopsis. The tRNA isopentenyltransferase activity of the enzyme encoded by IPT2 was demonstrated by heterologous expression of the gene in yeast [PMID 11999372]. To date no enzyme able to catalyze the stereo-specific hydroxylation of the isoprene side chain has been found and it is not known whether this hydroxylation step occurs after pentenylation of the tRNA adenine using DMAPP as a substrate or whether an hydroxylated analogue of DMAPP could give cis-zeatin-tRNA directly [PMID 11999372].
